Organism: Rugosimonospora africana. Proteins placed by automatic annotation (unreviewed entries).

Member: phosphoenolpyruvate guanylyltransferase (EC 2.7.7.105). Genes: fbiD (Raf01_17390, A0A8J3QPU7)
  phosphoenolpyruvate + GTP + H(+) = enolpyruvoyl-2-diphospho-5'-guanosine + diphosphate [RHEA:30519]

Pathway: coenzyme F420 biosynthesis (cofactor biosynthesis) in Rugosimonospora africana.
